# Hormone signaling - Cebidichthys violaceus (monkeyface prickleback)
KEGG pathway cve04081
Organism: Cebidichthys violaceus (monkeyface prickleback) (Eukaryotes > Animals > Fishes > other Teleostei)
The steps and any description are KEGG's general ones. This genome's genes are matched to them by orthology.
Class: Environmental Information Processing > Signaling molecules and interaction

## Interactions and regulation (reference wiring, genes placed by orthology)
Key: -> activation, -| inhibition, => induced expression, =| repressed expression, --- binding, -+- dissociation, ..> indirect effect, -/- lost interaction, ... state change.
trh -> trhrb group (trhrb, trhr2, trhra, 137889330 [TRHR])
trhrb group -> gna11b group (gna11b, gnb1b, gnb1a, gnb2, gnb5a, gnb5b, gng7, gng8, gng10, gng13b, gng13a, gngt1, 137867545 [GNAQ], 137869362 [GNAQ], 137870218 [GNA11], 137866942 [GNA14], 137870301 [GNB4], 137883630 [GNG4], si:ch211-286b5.5, 137878509 [GNG12], 137886768 [GNG12])
gna11b group -> plcb1l group (plcb1l, plcb3, plcb2, 137883966 [PLCB], 137888609 [PLCB])
nppa -> npr1b/137889398 [NPR1]; npr3
npr1b/137889398 [NPR1] -> 3',5'-Cyclic GMP
3',5'-Cyclic GMP -> prkg2 group (prkg2, 137880118 [PRKG1], 137886729 [PRKG1], 137878175 [PRKG2], 137882264 [PRKG2])
npr3 -> gnao1a group (gnao1a, gnao1b, gnb1b, gnb1a, gnb2, gnb5a, gnb5b, gng7, gng8, gng10, gng13b, gng13a, gngt1, 137873782 [GNAI], 137880905 [GNAI], 137870301 [GNB4], 137883630 [GNG4], si:ch211-286b5.5, 137878509 [GNG12], 137886768 [GNG12])
gnao1a group -| adcy1a group (adcy1a, adcy2a, adcy3a, adcy5, adcy7, adcy8, adcy9a, 137892747 [ADCY1], 137884640 [ADCY2], 137870816 [ADCY3], 137886951 [ADCY6], 137889047 [ADCY6], si:dkey-206f10.1, 137878219 [ADCY9])
adcy1a group -> 3',5'-Cyclic AMP
3',5'-Cyclic AMP -> prkacba group (prkacba, prkacaa, prkacab, prkacbb)
Urodilatin -> npr3; npr1b/137889398 [NPR1]
ghrh -> ghrhrl
ghrhrl -> gnas group (gnas, gnb1b, gnb1a, gnb2, gnb5a, gnb5b, gng7, gng8, gng10, gng13b, gng13a, gngt1, 137873907 [GNAS], 137870301 [GNB4], 137883630 [GNG4], si:ch211-286b5.5, 137878509 [GNG12], 137886768 [GNG12])
gnas group -> adcy1a group
sst1.2/sst5 -> sstr1b group (sstr1b, sstr3a, 137878771 [SSTR2], 137871561 [SSTR3], 137878196 [SSTR5])
sstr1b group -> gnao1a group
gnrh3/gnrh2 -> gnrhr4/137887433 [GNRHR]/137887778 [GNRHR]
gnrhr4/137887433 [GNRHR]/137887778 [GNRHR] -> gna11b group; gnas group
crhb group (crhb, ucn1, ucn3l, 137886136 [CRH], 137879570 [UCN2_3]) -> crhr1/crhr2/137891944 [CRHR1]
crhr1/crhr2/137891944 [CRHR1] -> gna11b group; gnao1a group; gnas group
nppc group (nppc, nppcl2, nppal, nppcl) -> npr2/137870590 [NPR2]/137874443 [NPR2]; npr3
npr2/137870590 [NPR2]/137874443 [NPR2] -> 3',5'-Cyclic GMP
L-Noradrenaline/L-Adrenaline -> adra1aa group (adra1aa, adra1ab, adra1d, 137888294 [ADRA1B]); adra2a group (adra2a, adra2b, adra2db, adra2c, 137877383 [ADRA2A], 137868670 [ADRA2B], 137874887 [ADRA2C], 137882222 [ADRA2C]); adrb2a/adrb3a/137876516 [ADRB2]
adrb2a/adrb3a/137876516 [ADRB2] -> gnas group; gnao1a group
adra2a group -> gnao1a group
adra1aa group -> gna11b group
hcrt -> hcrtr2
hcrtr2 -> gna11b group; gnas group
prlh2 -> prlhr2a group (prlhr2a, prlh2r, 137868634 [PRLHR], si:dkey-202l22.3)
prlhr2a group -> gna11b group; gnao1a group
agt -> agtr1b; agtr2
agtr2 -> gnao1a group
gnao1a group -> nos1
agtr1b -> gna11b group
Dopamine -> drd1a/drd1b/137868575 [DRD1]; drd2a group (drd2a, drd2l, drd3, drd4b, drd4-rs, 137886146 [DRD4]); the complex of drd1a/drd1b/137868575 [DRD1] + drd2a/drd2l
drd2a group -> gnao1a group
drd1a/drd1b/137868575 [DRD1] -> gnas group
drd1a/drd1b/137868575 [DRD1] -> gna11b group
drd1a/drd1b/137868575 [DRD1] --- drd2a/drd2l
137866990 [OXT] -> oxtrb/oxtra
oxtrb/oxtra -> gna11b group
avp -> avpr1aa/137866579 [AVPR1A]; avpr2b.1 group (avpr2b.1, avpr2l, avpr2aa, 137874067 [AVPR2], 137889799 [AVPR2])
avpr2b.1 group -> gna11b group
avpr1aa/137866579 [AVPR1A] -> gnas group
mchr1b/mchr1a/mchr2b -> gna11b group; gnao1a group
igf1/igf3/igf2b -> igf1ra/137887826 [IGF1R]
igf1ra/137887826 [IGF1R] -> irs2b group (irs2b, irs4b, irs2a, si:ch73-335l21.1, si:ch211-284e13.4)
irs2b group -> pik3cb group (pik3cb, pik3cd, pik3r1, zgc:158659, 137883569 [PIK3CA_B_D], 137892494 [PIK3CA_B_D])
ins -> insra/137870271 [INSR]
insra/137870271 [INSR] -> irs2b group
gcgb/137879054 [GCG] -> gcgra/gcgrb
gcgra/gcgrb -> gnas group; gna11b group
pdyn -> oprd1b group (oprd1b, oprd1a, oprk1, oprm1, oprl1, 137871910 [OPRK1])
oprd1b group -> gna11b group; gnao1a group
cga/137890232 [CGA] -> tshr/137868741 [TSHR]
tshr/137868741 [TSHR] -> gnas group; gna11b group
smtla/gh1 -> 137878966 [GHR]/137888904 [GHR]
137878966 [GHR]/137888904 [GHR] -> jak2a/jak2b
beta-Endorphin -> oprd1b group
137877130 [IAPP] -> calcr
calcr -> gnas group
epoa -> epor
epor -> jak2a/jak2b
ghrl -> ghsra
ghsra -> gnas group; gna11b group
lhb/cga/137890232 [CGA] -> lhcgr/137882305 [LHCGR]
lhcgr/137882305 [LHCGR] -> gnas group; gna11b group
alpha-Melanotropin/beta-Melanotropin/gamma-Melanotropin -> mc2r/137872022 [MC4R]
mc2r/137872022 [MC4R] -> gnas group; gnao1a group; gna11b group
Corticotropin -> mc2r/137872022 [MC4R]
3',5'-Cyclic AMP -> rapgef3/rapgef4a/137866637 [RAPGEF4]
137873534 [GUCA2]/si:ch211-220m17.5/137889450 [GUCA2] -> gucy2ca
gucy2ca -> 3',5'-Cyclic GMP
137891543 [CCK] -> cckbrb
cckbrb -> gna11b group; gna13b group (gna13b, gnb1b, gnb1a, gnb2, gnb5a, gnb5b, gng7, gng8, gng10, gng13b, gng13a, gngt1, 137884938 [GNA12], 137870301 [GNB4], 137883630 [GNG4], si:ch211-286b5.5, 137878509 [GNG12], 137886768 [GNG12])
prlra -> jak2a/jak2b
jak2a/jak2b -> stat3
Triiodothyronine -> thrb
calca/137881868 [CALC] -> calcr
calcr -> gnao1a group; gna11b group
Triiodothyronine -> itgav/itgb3a
itgav/itgb3a -> plcb1l group; src/137873950 [SRC]
Thyroxine -> itgav/itgb3a
Calcitonin gene-related peptide 1/Calcitonin gene-related peptide 2 -> calcr
Estradiol-17beta -> esr1/esr2a/137877975 [ESR2]; gper1
gper1 -> gnas group
esr1/esr2a/137877975 [ESR2] -> src/137873950 [SRC]
src/137873950 [SRC] -> pik3cb group
smad1/smad5/smad9 -> smad4a/smad10a/137866882 [SMAD4]
pth1r -> gna11b group; gnas group
thpo -> mpl
mpl -> jak2a/jak2b
adipor1a -> appl1
appl1 -> stk11
lepr -> jak2a/jak2b

## Genes
pik3cb (137869206): (RefSeq) phosphatidylinositol 4,5-bisphosphate 3-kinase catalytic subunit beta isoform [K00922; EC 2.7.1.153]
zgc:158659 (137874357): (RefSeq) phosphatidylinositol 4,5-bisphosphate 3-kinase catalytic subunit alpha isoform isoform X1 [K00922; EC 2.7.1.153]
137883569: phosphatidylinositol 4,5-bisphosphate 3-kinase catalytic subunit alpha isoform-like [K00922; EC 2.7.1.153]
pik3cd (137889180): (RefSeq) phosphatidylinositol 4,5-bisphosphate 3-kinase catalytic subunit delta isoform [K00922; EC 2.7.1.153]
137892494: phosphatidylinositol 4,5-bisphosphate 3-kinase catalytic subunit alpha isoform [K00922; EC 2.7.1.153]
dio1 (137884280): (RefSeq) type I iodothyronine deiodinase [K01562; EC 1.21.99.4]
pik3r1 (137869261): phosphatidylinositol 3-kinase regulatory subunit alpha isoform X1 [K02649]
adra1aa (137867234): adrenergic receptor alpha-1A [K04135]
adra1ab (137886854): adrenergic receptor alpha-1A [K04135]
137888294: alpha-1A adrenergic receptor-like isoform X1 [K04136]
adra1d (137885029): adrenergic receptor alpha-1D [K04137]
137877383: adrenergic receptor alpha-2A [K04138]
adra2a (137885424): adrenergic receptor alpha-2A [K04138]
adra2b (137867330): adrenergic receptor alpha-2B [K04139]
137868670: adrenergic receptor alpha-2B [K04139]
137874887: adrenergic receptor alpha-2C [K04140]
adra2db (137875435): adrenergic receptor alpha-2C [K04140]
137882222: adrenergic receptor alpha-2C [K04140]
adra2c (137886586): adrenergic receptor alpha-2C [K04140]
adrb2a (137875333): adrenergic receptor beta-2 [K04142]
137876516: adrenergic receptor beta-2 [K04142]
adrb3a (137867523): adrenergic receptor beta-3 [K04143]
137868575: dopamine receptor D1 [K04144]
drd1a (137875321): dopamine receptor D1 [K04144]
drd1b (137876292): dopamine receptor D1 [K04144]
drd2a (137872592): dopamine receptor D2 [K04145]
drd2l (137891578): dopamine receptor D2 [K04145]
drd3 (137888798): dopamine receptor D3 [K04146]
drd4b (137882223): dopamine receptor D4 [K04147]
137886146: dopamine receptor D4 [K04147]
drd4-rs (137889964): dopamine receptor D4 [K04147]
agtr1b (137871847): angiotensin II receptor type 1 [K04166]
agtr2 (137875272): angiotensin II receptor type 2 [K04167]
cckbrb (137868252): cholecystokinin A receptor [K04194]
mc2r (137891297): melanocortin 2 receptor [K04200]
137872022: melanocortin 4 receptor [K04202]
oprd1b (137891442): delta-type opioid receptor [K04213]
oprd1a (137892004): delta-type opioid receptor [K04213]
oprk1 (137866120): kappa-type opioid receptor [K04214]
137871910: kappa-type opioid receptor [K04214]
oprm1 (137879136): mu-type opioid receptor [K04215]
oprl1 (137889289): nociceptin receptor [K04216]
sstr1b (137871529): somatostatin receptor 1 [K04217]
137878771: somatostatin receptor 2 [K04218]
137871561: somatostatin receptor 3 [K04219]
sstr3a (137884135): somatostatin receptor 3 [K04219]
137878196: somatostatin receptor type 5-like isoform X1 [K04221]
137866579: arginine vasopressin receptor 1A [K04226]
avpr1aa (137881617): arginine vasopressin receptor 1A [K04226]
avpr2b.1 (137870652): arginine vasopressin receptor 2 [K04228]
137874067: arginine vasopressin receptor 2 [K04228]
avpr2l (137877451): arginine vasopressin receptor 2 [K04228]
avpr2aa (137889373): arginine vasopressin receptor 2 [K04228]
137889799: arginine vasopressin receptor 2 [K04228]
oxtrb (137873491): oxytocin receptor [K04229]
oxtra (137873643): oxytocin receptor [K04229]
hcrtr2 (137877706): hypocretin (orexin) receptor 2 [K04239]
gper1 (137885647): G-protein coupled estrogen receptor 1 [K04246]
lhcgr (137878402): lutropin-choriogonadotropic hormone receptor [K04248]
137882305: lutropin-choriogonadotropic hormone receptor [K04248]
137868741: thyrotropin receptor [K04249]
tshr (137871067): thyrotropin receptor [K04249]
gnrhr4 (137870733): gonadotropin releasing hormone receptor 4 [K04280]
137887433: gonadotropin-releasing hormone II receptor-like [K04280]
137887778: putative gonadotropin-releasing hormone II receptor [K04280]
trhrb (137872617): thyrotropin-releasing hormone receptor [K04282]
trhr2 (137881843): thyrotropin-releasing hormone receptor [K04282]
trhra (137887241): thyrotropin-releasing hormone receptor [K04282]
137889330: thyrotropin-releasing hormone receptor [K04282]
ghsra (137866440): growth hormone secretagogue receptor [K04284]
prlhr2a (137867380): prolactin releasing hormone receptor [K04314]
137868634: prolactin releasing hormone receptor [K04314]
si:dkey-202l22.3 (137879677): prolactin releasing hormone receptor [K04314]
prlh2r (137884576): prolactin releasing hormone receptor [K04314]
mchr1b (137878746): melanin-concentrating hormone receptor 1 [K04320]
mchr1a (137885253): melanin-concentrating hormone receptor 1 [K04320]
prkacba (137870322): (RefSeq) protein kinase, cAMP-dependent, catalytic, beta a isoform X1 [K04345; EC 2.7.11.11]
prkacaa (137878136): (RefSeq) protein kinase, cAMP-dependent, catalytic, alpha, genome duplicate a isoform X1 [K04345; EC 2.7.11.11]
prkacab (137885437): (RefSeq) cAMP-dependent protein kinase catalytic subunit alpha [K04345; EC 2.7.11.11]
prkacbb (137888394): (RefSeq) protein kinase, cAMP-dependent, catalytic, beta b [K04345; EC 2.7.11.11]
137884938: guanine nucleotide-binding protein subunit alpha-12 [K04346]
137878509: guanine nucleotide-binding protein G(I)/G(S)/G(O) subunit gamma-7-like [K04347]
137886768: guanine nucleotide-binding protein G(I)/G(S)/G(O) subunit gamma-12-like [K04347]
137866637: Rap guanine nucleotide exchange factor 4 [K04351]
rapgef4a (137868023): Rap guanine nucleotide exchange factor 4 [K04351]
jak2a (137868845): (RefSeq) tyrosine-protein kinase JAK2a [K04447; EC 2.7.10.2]
jak2b (137879952): (RefSeq) tyrosine-protein kinase JAK2 isoform X1 [K04447; EC 2.7.10.2]
137866882: mothers against decapentaplegic homolog 4 [K04501]
smad4a (137869074): mothers against decapentaplegic homolog 4 [K04501]
smad10a (137872524): mothers against decapentaplegic homolog 4 [K04501]
ins (137888336): insulin [K04526]
insra (137866162): (RefSeq) insulin receptor a [K04527; EC 2.7.10.1]
137870271: insulin receptor-like [K04527; EC 2.7.10.1]
gnao1a (137880995): guanine nucleotide-binding protein G(o) subunit alpha [K04534]
gnao1b (137887804): guanine nucleotide-binding protein G(o) subunit alpha [K04534]
gnb1b (137873802): guanine nucleotide-binding protein G(I)/G(S)/G(T) subunit beta-1 [K04536]
gnb1a (137889022): guanine nucleotide-binding protein G(I)/G(S)/G(T) subunit beta-1 [K04536]
gnb2 (137876570): guanine nucleotide-binding protein G(I)/G(S)/G(T) subunit beta-2 [K04537]
137870301: guanine nucleotide-binding protein subunit beta-4 isoform X1 [K04538]
gnb5a (137880891): guanine nucleotide-binding protein subunit beta-5 [K04539]
gnb5b (137887469): guanine nucleotide-binding protein subunit beta-5 [K04539]
137883630: guanine nucleotide-binding protein G(I)/G(S)/G(O) subunit gamma-4 [K04541]
gng7 (137866425): guanine nucleotide-binding protein G(I)/G(S)/G(O) subunit gamma-7 [K04543]
gng8 (137876692): guanine nucleotide-binding protein G(I)/G(S)/G(O) subunit gamma-8 [K04544]
gng10 (137868711): guanine nucleotide-binding protein G(I)/G(S)/G(O) subunit gamma-10 [K04545]
si:ch211-286b5.5 (137886470): guanine nucleotide-binding protein G(I)/G(S)/G(O) subunit gamma-10 [K04545]
gng13b (137874189): guanine nucleotide-binding protein G(I)/G(S)/G(O) subunit gamma-13 [K04547]
gng13a (137885016): guanine nucleotide-binding protein G(I)/G(S)/G(O) subunit gamma-13 [K04547]
gngt1 (137872393): guanine nucleotide-binding protein G(T) subunit gamma-T1 [K04548]
calcr (137872700): calcitonin receptor [K04576]
crhr1 (137884034): corticotropin releasing hormone receptor 1 [K04578]
137891944: corticotropin releasing hormone receptor 1 [K04578]
crhr2 (137866116): corticotropin releasing hormone receptor 2 [K04579]
gcgra (137878430): glucagon receptor [K04583]
gcgrb (137886541): glucagon receptor [K04583]
ghrhrl (137870193): growth hormone releasing hormone receptor [K04584]
pth1r (137866169): parathyroid hormone receptor 1 [K04585]
137873782: guanine nucleotide-binding protein G(i) subunit alpha-2 [K04630]
137880905: guanine nucleotide-binding protein G(i) subunit alpha-1 [K04630]
137873907: guanine nucleotide-binding protein G(s) subunit alpha [K04632]
gnas (137889097): guanine nucleotide-binding protein G(s) subunit alpha [K04632]
137867545: guanine nucleotide-binding protein G(q) subunit alpha [K04634]
137869362: guanine nucleotide-binding protein G(q) subunit alpha-like [K04634]
gna11b (137866451): guanine nucleotide-binding protein subunit alpha-11 [K04635]
137870218: guanine nucleotide-binding protein subunit alpha-11 [K04635]
137866942: guanine nucleotide-binding protein subunit alpha-14-like [K04636]
gna13b (137882506): guanine nucleotide-binding protein subunit alpha-13 [K04639]
amh (137884199): anti-mullerian hormone [K04665]
137888449: bone morphogenetic protein receptor type-1A-like [K04673; EC 2.7.11.30]
137867225: activin receptor type-1-like [K04675; EC 2.7.11.30]
acvr1l (137877856): (RefSeq) activin receptor type-1 isoform X1 [K04675; EC 2.7.11.30]
smad1 (137885192): mothers against decapentaplegic homolog 1 [K04676]
stat3 (137878586): signal transducer and activator of transcription 3 [K04692]
mchr2b (137875871): melanin-concentrating hormone receptor 2 [K05054]
lepr (137870399): leptin receptor [K05062]
epor (137892076): erythropoietin receptor [K05079]
137878966: growth hormone receptor-like isoform X1 [K05080]
137888904: growth hormone receptor-like isoform X1 [K05080]
prlra (137868722): prolactin receptor [K05081]
mpl (137870424): thrombopoietin receptor [K05082]
igf1ra (137881047): (RefSeq) insulin-like growth factor 1a receptor isoform X1 [K05087; EC 2.7.10.1]
137887826: LOW QUALITY PROTEIN: insulin-like growth factor 1 receptor [K05087; EC 2.7.10.1]
137891543: cholecystokinin-like [K05226]
pomca (137872922): proopiomelanocortin [K05228]
137882311: proopiomelanocortin [K05228]
sst1.2 (137869489): somatostatin [K05237]
sst5 (137874565): somatostatin [K05237]
avp (137866991): arginine vasopressin [K05242]
137866990: oxytocin-neurophysin 1 [K05243]
hcrt (137878429): hypocretin (orexin) neuropeptide [K05246]
gnrh3 (137877378): gonadotropin-releasing hormone [K05252]
gnrh2 (137879546): gonadotropin-releasing hormone [K05252]
trh (137886984): thyrotropin-releasing hormone [K05253]
ghrl (137874069): ghrelin [K05254]
137886136: corticotropin-releasing hormone [K05256]
crhb (137888806): corticotropin-releasing hormone [K05256]
137879570: urocortin 2/3 [K05257]
ucn3l (137880158): urocortin 2/3 [K05257]
137879054: glucagon [K05259]
gcgb (137890789): glucagon [K05259]
ghrh (137873547): growth hormone-releasing hormone [K05260]
vip (137890264): vasoactive intestinal peptide [K05264]
mlnr (137875217): motilin receptor [K05266]
137892099: motilin receptor [K05266]
prlh2 (137871620): prolactin-releasing peptide [K05269]
epoa (137872290): erythropoietin [K05437]
smtla (137874759): growth hormone [K05438]
gh1 (137884027): growth hormone [K05438]
igf1 (137877359): insulin-like growth factor 1 [K05459]
igf3 (137889386): insulin-like growth factor 1 [K05459]
137873950: proto-oncogene tyrosine-protein kinase Src-like isoform X1 [K05704; EC 2.7.10.2]
src (137889054): (RefSeq) LOW QUALITY PROTEIN: proto-oncogene tyrosine-protein kinase Src [K05704; EC 2.7.10.2]
plcb1l (137871254): (RefSeq) 1-phosphatidylinositol 4,5-bisphosphate phosphodiesterase beta-1 isoform X1 [K05858; EC 3.1.4.11]
plcb3 (137874658): (RefSeq) LOW QUALITY PROTEIN: 1-phosphatidylinositol 4,5-bisphosphate phosphodiesterase beta-3 [K05858; EC 3.1.4.11]
plcb2 (137880457): (RefSeq) 1-phosphatidylinositol 4,5-bisphosphate phosphodiesterase beta-2 [K05858; EC 3.1.4.11]
137883966: LOW QUALITY PROTEIN: 1-phosphatidylinositol 4,5-bisphosphate phosphodiesterase beta-4-like [K05858; EC 3.1.4.11]
137888609: LOW QUALITY PROTEIN: 1-phosphatidylinositol 4,5-bisphosphate phosphodiesterase beta-1-like [K05858; EC 3.1.4.11]
itgav (137889719): integrin alpha V [K06487]
itgb3a (137878236): integrin beta 3 [K06493]
thpo (137866224): thrombopoietin [K06854]
irs2b (137868258): insulin receptor substrate 2 [K07187]
irs4b (137874512): insulin receptor substrate 2 [K07187]
irs2a (137878831): insulin receptor substrate 2 [K07187]
adipor1a (137879520): adiponectin receptor [K07297]
stk11 (137866220): (RefSeq) serine\/threonine-protein kinase STK11 [K07298; EC 2.7.11.1]
137880118: cGMP-dependent protein kinase 1 isoform X1 [K07376; EC 2.7.11.12]
137886729: cGMP-dependent protein kinase 1-like isoform X1 [K07376; EC 2.7.11.12]
rapgef3 (137889393): Rap guanine nucleotide exchange factor 3 [K08014]
137877130: islet amyloid polypeptide [K08039]
adcy1a (137883576): (RefSeq) adenylate cyclase type 1 [K08041; EC 4.6.1.1]
137892747: adenylate cyclase type 1-like isoform X1 [K08041; EC 4.6.1.1]
137884640: adenylate cyclase type 2-like isoform X1 [K08042; EC 4.6.1.1]
adcy2a (137891468): (RefSeq) adenylate cyclase type 2 [K08042; EC 4.6.1.1]
137870816: adenylate cyclase type 3-like [K08043; EC 4.6.1.1]
adcy3a (137890997): (RefSeq) adenylate cyclase type 3 isoform X1 [K08043; EC 4.6.1.1]
adcy5 (137891904): (RefSeq) adenylate cyclase type 5 isoform X1 [K08045; EC 4.6.1.1]
137886951: adenylate cyclase type 6-like [K08046; EC 4.6.1.1]
137889047: adenylate cyclase type 6-like [K08046; EC 4.6.1.1]
adcy7 (137887302): (RefSeq) adenylate cyclase type 7 isoform X1 [K08047; EC 4.6.1.1]
si:dkey-206f10.1 (137882262): (RefSeq) adenylate cyclase type 8 [K08048; EC 4.6.1.1]
adcy8 (137884354): (RefSeq) adenylate cyclase type 8 isoform X1 [K08048; EC 4.6.1.1]
137878219: adenylate cyclase type 9-like [K08049; EC 4.6.1.1]
adcy9a (137884771): (RefSeq) adenylate cyclase type 9 isoform X1 [K08049; EC 4.6.1.1]
slc16a10 (137871030): MFS transporter, MCT family, solute carrier family 16 (monocarboxylic acid transporters), member 10 [K08187]
thrb (137868069): thyroid hormone receptor beta [K08362]
lhb (137890318): lutropin subunit beta [K08521]
cga (137884538): glycoprotein hormones alpha chain [K08522]
137890232: glycoprotein hormones alpha chain [K08522]
esr1 (137882390): estrogen receptor alpha [K08550]
esr2a (137870939): estrogen receptor beta [K08551]
137877975: estrogen receptor beta [K08551]
appl1 (137880711): DCC-interacting protein 13 alpha [K08733]
137871948: solute carrier organic anion transporter family member 1C1-like [K08747]
agt (137879669): angiotensinogen [K09821]
gucy2ca (137878458): (RefSeq) guanylyl cyclase C [K12320; EC 4.6.1.2]
npr1b (137887131): (RefSeq) atrial natriuretic peptide receptor 1 [K12323; EC 4.6.1.2]
137889398: atrial natriuretic peptide receptor 1-like [K12323; EC 4.6.1.2]
137870590: atrial natriuretic peptide receptor 2-like [K12324; EC 4.6.1.2]
137874443: atrial natriuretic peptide receptor 1-like [K12324; EC 4.6.1.2]
npr2 (137888922): (RefSeq) atrial natriuretic peptide receptor 2 [K12324; EC 4.6.1.2]
npr3 (137866714): atrial natriuretic peptide clearance receptor [K12325]
137881868: calcitonin [K12332]
calca (137887554): calcitonin [K12332]
nppa (137889284): natriuretic peptide A [K12334]
nppc (137870129): natriuretic peptide C [K12336]
nppcl2 (137874857): natriuretic peptide C [K12336]
nppal (137889471): natriuretic peptide C [K12336]
nppcl (137891716): natriuretic peptide C [K12336]
nos1 (137879820): (RefSeq) nitric oxide synthase 1 [K13240; EC 1.14.13.39]
bmpr1ba (137867137): (RefSeq) bone morphogenetic protein receptor type-1B [K13578; EC 2.7.11.30]
bmpr1bb (137869071): (RefSeq) bone morphogenetic protein receptor, type IBb [K13578; EC 2.7.11.30]
igf2b (137880931): insulin-like growth factor 2 [K13769]
slc40a1 (137868345): solute carrier family 40 (iron-regulated transporter), member 1 [K14685]
si:ch211-254p10.2 (137891349): solute carrier family 40 (iron-regulated transporter), member 1 [K14685]
hephl1b (137876381): (RefSeq) ferroxidase HEPHL1 [K14735; EC 1.16.3.1]
pdyn (137889406): proenkephalin B (prodynorphin) [K15840]
si:ch73-335l21.1 (137874568): insulin receptor substrate 1 [K16172]
si:ch211-284e13.4 (137876566): insulin receptor substrate 1 [K16172]
smad5 (137875220): mothers against decapentaplegic homolog 5 [K16790]
smad9 (137876429): mothers against decapentaplegic homolog 9 [K16791]
dio2 (137877640): (RefSeq) type II iodothyronine deiodinase [K17904; EC 1.21.99.4]
137878175: cGMP-dependent protein kinase 2 isoform X1 [K19477; EC 2.7.11.12]
prkg2 (137880001): (RefSeq) cGMP-dependent protein kinase 2 [K19477; EC 2.7.11.12]
137882264: LOW QUALITY PROTEIN: uncharacterized protein [K19477; EC 2.7.11.12]
ucn1 (137870997): urocortin [K23142]
137873534: guanylate cyclase activator 2 [K25556]
si:ch211-220m17.5 (137873535): guanylate cyclase activator 2 [K25556]
137889450: guanylate cyclase activator 2 [K25556]
